Organism: Candidatus Nitrotoga arctica 6680, genome GCF_918378365.1 (Betaproteobacteria); 10 of 11 orthologous groups of one pathway present.

- PrsA, Phosphoribosylpyrophosphate synthetase (COG0462; EC 2.7.6.1): MKZ32_RS12780 (WP_239798157.1, 316 aa)
  D-ribose 5-phosphate + ATP = 5-phospho-alpha-D-ribose 1-diphosphate + AMP + H(+)
- HisG, ATP phosphoribosyltransferase (COG0040; EC 2.4.2.17): MKZ32_RS15135 (WP_239798029.1, 212 aa)
  1-(5-phospho-beta-D-ribosyl)-ATP + diphosphate = 5-phospho-alpha-D-ribose 1-diphosphate + ATP
- HisI2, Phosphoribosyl-ATP pyrophosphohydrolase (COG0140; EC 3.6.1.31): MKZ32_RS13440 (WP_239797735.1, 110 aa)
  1-(5-phospho-beta-D-ribosyl)-ATP + H2O = 1-(5-phospho-beta-D-ribosyl)-5'-AMP + diphosphate + H(+)
- HisI1, Phosphoribosyl-AMP cyclohydrolase (COG0139; EC 3.5.4.19): MKZ32_RS13445 (WP_239797736.1, 131 aa)
  1-(5-phospho-beta-D-ribosyl)-5'-AMP + H2O = 1-(5-phospho-beta-D-ribosyl)-5-[(5-phospho-beta-D-ribosylamino)methylideneamino]imidazole-4-carboxamide
- HisA, Phosphoribosylformimino-5-aminoimidazole carboxamide ribonucleotide (ProFAR) isomerase (COG0106; EC 5.3.1.16): MKZ32_RS13455 (WP_239797738.1, 252 aa)
  1-(5-phospho-beta-D-ribosyl)-5-[(5-phospho-beta-D-ribosylamino)methylideneamino]imidazole-4-carboxamide = 5-[(5-phospho-1-deoxy-D-ribulos-1-ylimino)methylamino]-1-(5-phospho-beta-D-ribosyl)imidazole-4-carboxamide
- HisF, Imidazole glycerol-phosphate, synthase subunit (COG0107; EC 4.3.2.10): MKZ32_RS13450 (WP_239797737.1, 252 aa)
  5-[(5-phospho-1-deoxy-D-ribulos-1-ylimino)methylamino]-1-(5-phospho-beta-D-ribosyl)imidazole-4-carboxamide + L-glutamine = D-erythro-1-(imidazol-4-yl)glycerol 3-phosphate + 5-amino-1-(5-phospho-beta-D-ribosyl)imidazole-4-carboxamide + L-glutamate + H(+)
- HisH, Imidazole glycerol-phosphate synthase, glutamine amidotransferase subunit (COG0118; EC 4.3.2.10): MKZ32_RS13460 (WP_239797739.1, 211 aa)
  5-[(5-phospho-1-deoxy-D-ribulos-1-ylimino)methylamino]-1-(5-phospho-beta-D-ribosyl)imidazole-4-carboxamide + L-glutamine = D-erythro-1-(imidazol-4-yl)glycerol 3-phosphate + 5-amino-1-(5-phospho-beta-D-ribosyl)imidazole-4-carboxamide + L-glutamate + H(+)
- HisB2, Imidazole glycerol-phosphate dehydratase (COG0131; EC 4.2.1.19): MKZ32_RS13465 (WP_239797740.1, 195 aa)
  D-erythro-1-(imidazol-4-yl)glycerol 3-phosphate = 3-(imidazol-4-yl)-2-oxopropyl phosphate + H2O
- HisB1/GmhB, Histidinol phosphatase, HAD superfamily (COG0241; EC 3.1.3.15): MKZ32_RS02715 (WP_239795858.1, 176 aa)
  L-histidinol phosphate + H2O = L-histidinol + phosphate
- HisD, Histidinol dehydrogenase (COG0141; EC 1.1.1.23): MKZ32_RS15130 (WP_239798028.1, 432 aa)
  L-histidinol + 2 NAD(+) + H2O = L-histidine + 2 NADH + 3 H(+)
Not found in this genome: HIS2 (COG1387)

Pathway or system: Histidine biosynthesis.
